Clusters of the STRING functional association network
Organism: Felis catus
Each line gives the genes, then the name.

LOC101096995, KRT82, KRT84, KRT12, KRT39, KRTAP3-1, LOC101087114, KRT28, KRT40, LOC111559129, NFAM1 -> Intermediate filament protein
KRT82, KRT84, KRT39, KRTAP3-1, KRT40 -> Keratin type II head, and Keratin, high-sulphur matrix protein
INO80C, NFRKB, RUVBL1, SRCAP, INO80E, INO80, ACTR5, MCRS1, ENSFCAP00000027172, ZNHIT1, ACTR8, INO80D, ZFP42, CFDP1, YY1, TFPT, ACTB -> Ino80 complex, and Swr1 complex
KRT79, KRT24, KRT25, PGLYRP4, SP6, KRT32, CRNN -> Mixed, incl. Animal peptidoglycan recognition proteins homologous to Bacteriophage T3 lysozyme., and Keratin, type I
KRT7, KRT76, KRT18, KRT19, LRIG1, AIRE, FOXN1, LOC111559139, PROM1, LOC111559138, CE1H17orf97, ENSFCAP00000046520, KRT14, ENSFCAP00000059874 -> Apicolateral plasma membrane, and Intermediate filament protein, conserved site
KRT76, KRT18, AIRE, FOXN1, LOC111559138, ENSFCAP00000046520, KRT14, ENSFCAP00000059874 -> Mixed, incl. Hepatocyte apoptotic process, and HSR domain
CCNF, KIF18B, ZCWPW1, KIFC1, LOC101087231, TROAP -> Mixed, incl. Zinc finger CW-type PWWP domain protein ZCWPW1/ZCWPW2, and Mitotic spindle astral microtubule
INO80C, NFRKB, RUVBL1, INO80E, INO80, ACTR5, MCRS1, ACTR8, INO80D, TFPT -> Ino80 complex
MFGE8, HEPHL1, DSG4, APCDD1, ZNF713, CSDC2, EDARADD, EDA, NRF1, EDAR, LOC101083025, PRSS53, LOC101096891, EPS8L3, KRT23 -> Mixed, incl. Tube lumen cavitation, and APCDD1 domain
MFGE8, HEPHL1, DSG4, APCDD1, EPS8L3 -> Mixed, incl. APCDD1 domain, and Multicopper oxidase
ZNF713, CSDC2, NRF1, LOC101083025, PRSS53, LOC101096891, KRT23 -> Mixed, incl. Cold-shock (CSD) domain, and PMG protein
GPRC5D, LIPI, LRRC15, CYSRT1, PADI3, C1orf68, PRR9, LELP1, TCHHL1, APOLD1, VSIG8, DGKD, KPRP, CFAP45, ARAP2 -> Mixed, incl. Phosphatidic acid biosynthetic process, and Receptor-mediated virion attachment to host cell
CYSRT1, C1orf68, PRR9, LELP1, KPRP -> Keratinization, and Extracellular exosome
INO80C, RUVBL1, INO80, ACTR5, ACTR8 -> Ino80 complex
GPRC5D, LRRC15, PADI3, APOLD1, VSIG8, CFAP45 -> Mixed, incl. Receptor-mediated virion attachment to host cell, and Apolipoprotein L
M3W5W4_FELCA, KRTAP15-1, KRTAP8-1, KRTAP7-1, LOC101087113, ENSFCAP00000025955, ENSFCAP00000034668, KRTAP27-1, KRTAP13-3, ENSFCAP00000041494, KRTAP11-1, ENSFCAP00000045693, LOC111562335, LOC101082768, KRTAP24-1, LOC109491674, LOC101095514, ENSFCAP00000054813, ENSFCAP00000055546, ENSFCAP00000058452, ENSFCAP00000059060, ENSFCAP00000059498, LOC109494366 -> Keratin-associated protein, and Keratin-associated protein, PMG type
M3W5W4_FELCA, KRTAP15-1, KRTAP8-1, KRTAP7-1, LOC101087113, ENSFCAP00000025955, KRTAP27-1, KRTAP13-3, KRTAP11-1, ENSFCAP00000045693, LOC101082768, KRTAP24-1, ENSFCAP00000055546, ENSFCAP00000058452, ENSFCAP00000059498 -> Keratin-associated protein, PMG type, and Keratin, high sulfur B2 protein
KRTAP15-1, KRTAP8-1, KRTAP7-1, LOC101087113, KRTAP27-1, KRTAP13-3, KRTAP11-1, LOC101082768, KRTAP24-1, ENSFCAP00000058452 -> Keratin-associated protein, PMG type, and Keratin, high-sulphur matrix protein
KRTAP8-1, KRTAP7-1, KRTAP13-3, KRTAP11-1, KRTAP24-1 -> Keratin-associated protein, PMG type, and Intermediate filament
ENSFCAP00000034668, LOC111562335, LOC109491674, LOC101095514, ENSFCAP00000059060 -> Keratin
GRAMD2A, TGM7, DCST1, KRT26, UNC93A -> Mixed, incl. Ion channel regulatory protein, UNC-93, and DC-STAMP-like protein
DNTT, DUSP12, PTCRA, SEC14L2, ARHGEF40, OR7G2, ZNF180, C2CD6, C2CD6-2, LOC101086373, MLF1, L1TD1, VPREB1, RPTN -> Mixed, incl. Cation channel sperm-associated targeting subunit tau, and DNA polymerase X family
ARHGEF40, OR7G2, C2CD6, C2CD6-2, L1TD1, RPTN -> Mixed, incl. Cation channel sperm-associated targeting subunit tau, and RhoGEF domain
DNTT, DUSP12, PTCRA, ZNF180, LOC101086373, VPREB1 -> Mixed, incl. DNA polymerase X family, and Positive regulation of glucokinase activity
SPATA25, CYB561, PKDCC, FREM1, GRHL2, ALX4, SIPA1L2, GRHL1, PRR35, SH3RF2, PHIP, OSBPL3, FRAS1, POU3F4, IRF6, SHROOM4, GRHL3, NEURL2, KDF1, IRAK1BP1, TOGARAM1, SSTR4, DCDC2B, TIGD3, NHLRC3, ZNF333, PPFIA2, FREM2, NPNT, ARHGEF10L, ESRP2, KLHDC8B, CCDC36, ESRP1, LOC101085792, PID1, OVOL1, PROSER1, DLX3, LSM14B, TFCP2, RHPN1, ARMCX4, OVOL2, C1orf210, VGLL2 -> Mostly uncharacterized, incl. CP2 transcription factor, and CSPG repeat
SPATA25, GRHL2, ALX4, GRHL1, PHIP, OSBPL3, POU3F4, IRF6, SHROOM4, GRHL3, NEURL2, IRAK1BP1, SSTR4, ZNF333, PPFIA2, ARHGEF10L, ESRP2, ESRP1, LOC101085792, PID1, OVOL1, DLX3, LSM14B, TFCP2, VGLL2 -> Mixed, incl. CP2 transcription factor, and Neuralized
GRHL2, GRHL1, OSBPL3, IRF6, GRHL3, ZNF333, ARHGEF10L, ESRP2, PID1, OVOL1, DLX3, LSM14B, TFCP2, VGLL2 -> Mixed, incl. CP2 transcription factor, and FFD box
IRF6, GRHL3, PID1, OVOL1, DLX3, TFCP2, VGLL2 -> Mixed, incl. CP2 transcription factor, and Cell cycle switching
GRHL2, OSBPL3, ARHGEF10L, ESRP2, LSM14B -> Mixed, incl. FFD box, and Rho guanine nucleotide exchange factor 10/17
SPATA25, ALX4, PHIP, POU3F4, SHROOM4, NEURL2, IRAK1BP1, SSTR4, PPFIA2, ESRP1, LOC101085792 -> Mixed, incl. Neuralized, and Secretory granule localization
SPATA25, ALX4, PHIP, IRAK1BP1, LOC101085792 -> Mixed, incl. Neuralized, and HMG box domain binding
POU3F4, SHROOM4, SSTR4, PPFIA2, ESRP1 -> Mixed, incl. Secretory granule localization, and Shroom family
CYB561, PKDCC, FREM1, SIPA1L2, PRR35, SH3RF2, FRAS1, KDF1, TOGARAM1, DCDC2B, TIGD3, NHLRC3, FREM2, NPNT, KLHDC8B, CCDC36, PROSER1, RHPN1, ARMCX4, OVOL2, C1orf210 -> Mostly uncharacterized, incl. CSPG repeat, and Rhophilin-1/2
CYB561, PKDCC, SIPA1L2, PRR35, KDF1, TOGARAM1, TIGD3, KLHDC8B, CCDC36, OVOL2, C1orf210 -> Mostly uncharacterized, incl. Zinc finger protein 750, and Cellularization cleavage furrow
SIPA1L2, PRR35, TOGARAM1, TIGD3, KLHDC8B, CCDC36 -> Mixed, incl. Zinc finger protein 750, and Cellularization cleavage furrow
CYB561, PKDCC, KDF1, OVOL2, C1orf210 -> Mixed, incl. Leucine-rich repeat family 19 TM domain, and Ovo-like
FREM1, FRAS1, NHLRC3, FREM2, NPNT, PROSER1 -> CSPG repeat, and Pilomotor reflex
THAP3, CALHM2, TTLL10, FRK, RDH13, NICN1, TTLL1, THAP8, LOC101096989, SLCO1A2, REX1BD, LOC101093450, LOC101098124, FBXO47, CALHM6, TRMT13, LOC101093938, MIPOL1, M3X652_FELCA, M3X734_FELCA, CD1H11orf49, TPGS1, KIAA1328, LIX1, CCSER2, LOC101081204, C5orf22, CLK3, THAP6, LINGO3, TPGS2, TTC13, LOC101097701, CD300LG, ENSFCAP00000043506, LRRC49, ADPGK, ZNF699, LOC102899257, NUAK1, LOC101099779, ZNF674, M3W5I9_FELCA, NR2C2AP, GPR33, RUBCNL, DYDC1, SP100, ENSFCAP00000056571, OR4K15, ACOT11, SLC25A42, CC1H1orf109, PPCDC -> Mixed, incl. Carboxyterminal post-translational modifications of tubulin, and Response to phenylpropanoid
THAP3, CALHM2, RDH13, THAP8, LOC101096989, SLCO1A2, LOC101093450, LOC101098124, FBXO47, CALHM6, LOC101093938, M3X652_FELCA, LIX1, CCSER2, LOC101081204, THAP6, LINGO3, LOC101097701, CD300LG, ENSFCAP00000043506, ZNF699, LOC102899257, NUAK1, LOC101099779, ZNF674, M3W5I9_FELCA, GPR33, RUBCNL, DYDC1, SP100, ENSFCAP00000056571, ACOT11, CC1H1orf109 -> Mixed, incl. Response to phenylpropanoid, and Calcium homeostasis modulator family
CALHM2, RDH13, LOC101096989, SLCO1A2, LOC101093450, LOC101098124, FBXO47, CALHM6, LOC101093938, M3X652_FELCA, LIX1, CCSER2, LOC101081204, LINGO3, LOC101097701, CD300LG, ENSFCAP00000043506, ZNF699, LOC102899257, LOC101099779, M3W5I9_FELCA, GPR33, RUBCNL, DYDC1, SP100, ENSFCAP00000056571, ACOT11, CC1H1orf109 -> Mixed, incl. Response to phenylpropanoid, and Calcium homeostasis modulator family
